Organism: Ricinus communis
Source: CastorbeanCyc enzyme list, placed on PMN pathways by enzyme name (computationally predicted pathway/genome database)

Reaction steps:
1. S-adenosyl-L-methionine + GTP + a reduced two electron carrier => (8S)-3',8-cyclo-7,8-dihydroguanosine 5'-triphosphate + L-methionine + 5'-deoxyadenosine + an oxidized electron carrier + H+ (EC 4.1.99.22)
   enzyme: GTP 3',8'-cyclase, encoded by 29742.T000043, 29742.T000044, 30226.T000054, 35132.T000001, 29863.T000033
2. (8S)-3',8-cyclo-7,8-dihydroguanosine 5'-triphosphate => cyclic pyranopterin phosphate + diphosphate (EC 4.6.1.17)
   enzyme: cyclic pyranopterin monophosphate synthase, encoded by 29742.T000043, 29742.T000044, 29863.T000033
3. cyclic pyranopterin phosphate + 2 thiocarboxylated [small subunit of molybdopterin synthase] + H2O => molybdopterin + 2 small subunit of molybdopterin synthase + 3 H+ (EC 2.8.1.12)
   enzyme: molybdopterin synthase, encoded by 29757.T000014, 29785.T000027
   follows step 5
4. a small subunit of molybdopterin synthase + ATP + H+ => a carboxy-adenylated [small subunit of molybdopterin synthase] + diphosphate (EC 2.7.7.80)
   enzyme: molybdopterin-synthase adenylyltransferase, encoded by 29762.T000024, 29900.T000071
5. a carboxy-adenylated [small subunit of molybdopterin synthase] + a [molybdopterin synthase sulfurtransferase]-S-sulfanyl-L-cysteine + a reduced two electron carrier => a thiocarboxylated [small subunit of molybdopterin synthase] + a [molybdopterin synthase sulfurtransferase]-L-cysteine + AMP + an oxidized electron carrier + H+ (EC 2.8.1.11)
   enzyme: molybdopterin synthase sulfurtransferase, encoded by 29762.T000024, 29900.T000071
6. H+ + molybdopterin + ATP => adenylyl-molybdopterin + diphosphate (EC 2.7.7.75)
   enzyme: molybdopterin adenylyltransferase, encoded by 29854.T000021
   follows step 3
7. adenylyl-molybdopterin + molybdate + H+ => MoO2-molybdopterin cofactor + AMP + H2O (EC 2.10.1.1)
   enzyme: molybdopterin molybdotransferase, encoded by 29854.T000021
8. L-cysteine + an [L-cysteine desulfurase]-L-cysteine <=> L-alanine + an [L-cysteine desulfurase]-S-sulfanyl-L-cysteine (EC 2.8.1.7)
   enzyme: L-cysteine:[protein cysteine] sulfurtransferase, encoded by 28830.T000005, 30136.T000034, 30169.T000233, 29772.T000011, 29785.T000022, 32862.T000001, 27653.T000001

Genes (17): 29742.T000043, 29742.T000044, 30226.T000054, 35132.T000001, 29863.T000033, 29757.T000014, 29785.T000027, 29762.T000024, 29900.T000071, 29854.T000021, 28830.T000005, 30136.T000034, 30169.T000233, 29772.T000011, 29785.T000022, 32862.T000001, 27653.T000001

This is the pathway molybdenum cofactor biosynthesis

Identifier: PWY-6823
Pathway class: Molybdenum-Containing Cofactor Biosynthesis
Linked pathways: molybdopterin -> molybdenum cofactor biosynthesis
Evidence in the reference record: experimental

Summary (from the reference record of this pathway):
General Background The transition element molybdenum (Mo) has been long known as an essential micronutrient across the kingdoms of plants, animals, fungi and bacteria. However, molybdate itself is catalytically inactive and, with the exception of bacterial nitrogenase, needs to be activated through complexation by a special cofactor. There are several molybdenum cofactors, including molybdopterin (MPT), guanylyl molybdenum cofactor (MGD), cytidylyl molybdenum cofactor, or others [PMID 1587808]. The chemical nature and biosynthesis of molybdenum cofactors have been investigated in detail in bacteria [PMID 7836363, 8514783, 8514782, 1587808, 14761975] and plants [PMID 16669776, 16784786, 12147719, 16234918, 9421926]. All of the different cofactors are synthesized from molybdopterin (MPT). The variability of the molybdenum cofactors found in bacteria is achieved by the attachment of GMP, AMP, IMP, or CMP to the phosphate group of MPT. The MPT structure is conserved in all organisms and it has been demonstrated that its biosynthesis is preserved in bacteria and plants alike. It is produced from GTP via cyclic pyranopterin monophosphate (precursor Z) in two steps catalyzed by cyclic pyranopterin monophosphate synthase and molybdopterin synthase [PMID 7890743]. The small subunits of MPT synthases from different organisms (such as the bacterial MoaD protein) contain a double glycine motif at the C terminus. The free carboxylate group of the terminal glycine is activated by an accessory protein (MoeB in bacteria, MOCS3 in humans and Cnx5 in plants) to a carboxy-adenylate form, which is then sulfurylated by a sulfurase, resulting in a thiocarboxylate. Each small subunit in the complex donates the sulfur atom of the thiocarboxylate to cyclic pyranopterin monophosphate, resulting in formation of molybdopterin [PMID 11459846]. The insertion of Mo into molybdopterin, forming the biologically active prosthetic group, is catalyzed in eukaryotes by a multifunctional two-domain protein. The protein first activates molybdopterin to adenylyl-molybdopterin [PMID 15504727, 9341109, 11554796, 12590921, 10823911] and then inserts molybdate into the cofactor in a step that involves AMP cleavage [PMID 16636046, 15504727]. In a somewhat analogous manner, in Escherichia coli the MoeA protein mediates ligation of Mo to molybdopterin while the MogA protein enhances this process in an ATP-dependent manner [PMID 17198377]. The insertion of Mo coincides with the release of copper bound to the molybdopterin dithiolate sulfur [PMID 15306815] which seems to play a more stabilizing role of MPT-AMP than being actively involved in Mo insertion [PMID 16636046]. About This Pathway A difference between the prokaryotic and eukaryotic pathways occurs early in the pathway. In the bacterial pathway, the cysteine desulfurase (IscS) transfers a sulfur atom from L-cysteine directly to the small subunit of the MPT synthase, MoaD. In the eukaryotic pathway the sulfur from L-cysteine is first transferred to a cysteine desulfurylase (NFS1) [PMID 18650437], which transfers it to the sulfurylase domain of MOCS3. The latter transfers the sulfur to the small subunit of the molybdopterin synthase. Other differences between the two pathways are at the enzyme level. Some of the eukaryotic enzymes are fusion proteins with two functional domains, each catalyzing a different step in the pathway, while the bacterial proteins are single domain enzymes and catalyze only a single step.
